# Tyrosine metabolism - Rothia kristinae
KEGG pathway rkr00350
Organism: Rothia kristinae (Prokaryotes > Bacteria > Actinomycetota > Rothia)
Derived from the reference map by orthology, which does not show that the pathway is active here.
Class: Metabolism > Amino acid metabolism

Homoprotocatechuate degradation, homoprotocatechuate => 2-oxohept-3-enedioate (module M00533, partly present)
1) 3,4-Dihydroxyphenylacetate <=> 2-Hydroxy-5-carboxymethylmuconate semialdehyde. Reaction R03303. No gene is listed for this step.
2) 2-Hydroxy-5-carboxymethylmuconate semialdehyde <=> 5-Carboxymethyl-2-hydroxymuconate. 2-Hydroxy-5-carboxymethylmuconate semialdehyde + NAD+ + H2O <=> 5-Carboxymethyl-2-hydroxymuconate + NADH + H+ (R04418, EC 1.2.1.60). Catalysed by 5-carboxymethyl-2-hydroxymuconic-semialdehyde dehydrogenase: I6G21_04670.
3) 5-Carboxymethyl-2-hydroxymuconate => 5-Carboxy-2-oxohept-3-enedioate. Reaction R04379. No gene is listed for this step.
4) 5-Carboxy-2-oxohept-3-enedioate => 2-Hydroxyhepta-2,4-dienedioate. 5-Carboxy-2-oxohept-3-enedioate <=> 2-Hydroxyhepta-2,4-dienedioate + CO2 (R04380, EC 4.1.1.68). Catalysed by 5-oxopent-3-ene-1,2,5-tricarboxylate decarboxylase / 2-hydroxyhepta-2,4-diene-1,7-dioate isomerase: I6G21_04660.
5) 2-Hydroxyhepta-2,4-dienedioate <=> 2-Oxohept-3-enedioate. 2-Oxohept-3-enedioate <=> 2-Hydroxyhepta-2,4-dienedioate (R04134, EC 5.3.3.-). Catalysed by 5-oxopent-3-ene-1,2,5-tricarboxylate decarboxylase / 2-hydroxyhepta-2,4-diene-1,7-dioate isomerase: I6G21_04660.

Further reactions
L-Tyrosine <=> 3-(4-Hydroxyphenyl)pyruvate. L-Tyrosine + 2-Oxoglutarate <=> 3-(4-Hydroxyphenyl)pyruvate + L-Glutamate (R00734, EC 2.6.1.1, 2.6.1.9). Catalysed by aspartate aminotransferase: I6G21_01540; histidinol-phosphate aminotransferase: I6G21_02505, I6G21_07400.
3-Fumarylpyruvate => Pyruvate + Fumarate. 3-Fumarylpyruvate + H2O <=> Fumarate + Pyruvate (R01085, EC 3.7.1.5). Catalysed by acylpyruvate hydrolase: I6G21_08760.
2-Hydroxyhepta-2,4-dienedioate => 2,4-Dihydroxyhept-2-enedioate. 2-Hydroxyhepta-2,4-dienedioate + H2O <=> 2,4-Dihydroxyhept-2-enedioate (R06897, EC 4.2.1.-). Catalysed by 2-oxo-hept-3-ene-1,7-dioate hydratase: I6G21_04680.
2,4-Dihydroxyhept-2-enedioate => Succinate semialdehyde. Succinate semialdehyde + Pyruvate <=> 2,4-Dihydroxyhept-2-enedioate (R01647, EC 4.1.2.52). Catalysed by 4-hydroxy-2-oxoheptanedioate aldolase: I6G21_04685.
Succinate semialdehyde => Succinate. Succinate semialdehyde + NAD+ + H2O <=> Succinate + NADH + H+ (R00713, EC 1.2.1.16). Catalysed by succinate-semialdehyde dehydrogenase / glutarate-semialdehyde dehydrogenase: I6G21_05685, I6G21_05710, I6G21_07680.
Succinate semialdehyde => Succinate. Succinate semialdehyde + NADP+ + H2O <=> Succinate + NADPH + H+ (R00714, EC 1.2.1.16, 1.2.1.79). Catalysed by succinate-semialdehyde dehydrogenase / glutarate-semialdehyde dehydrogenase: I6G21_05685, I6G21_05710, I6G21_07680.
2-Oxohept-3-enedioate => 2,4-Dihydroxyhept-2-enedioate. 2-Oxohept-3-enedioate + H2O <=> 2,4-Dihydroxyhept-2-enedioate (R04132, EC 4.2.1.-). Catalysed by 2-oxo-hept-3-ene-1,7-dioate hydratase: I6G21_04680.
3,4-Dihydroxyphenylethyleneglycol <=> 3,4-Dihydroxymandelaldehyde. 3,4-Dihydroxyphenylethyleneglycol + NAD+ <=> 3,4-Dihydroxymandelaldehyde + NADH + H+ (R04880, EC 1.1.1.1). Catalysed by alcohol dehydrogenase, propanol-preferring: adhP (I6G21_04335).
